Protein biosynthesis > organelle machinery > plastidial ribosome > large ribosomal subunit proteome > component psRPL15
Chlamydomonas reinhardtii, MapMan bin assignment (PLAZA 5.0)

Identifier: 17.7.2.1.13
Parent bin: Protein biosynthesis > organelle machinery > plastidial ribosome > large ribosomal subunit proteome

Genes assigned to this bin (1):
- CHLRE_14g612450v5 (uncharacterized protein)
